3-phenylpropanoate degradation in Mycolicibacterium madagascariense

Class: Aromatic compound metabolism. Proteins placed by automatic annotation (unreviewed entries).

Member: 3-carboxyethylcatechol 2,3-dioxygenase (EC 1.13.11.16). Genes: mhpB (MMAD_39650, A0A7I7XKD0)
  3-(2,3-dihydroxyphenyl)propanoate + O2 = (2Z,4E)-2-hydroxy-6-oxonona-2,4-dienedioate + H(+) [RHEA:23840]
  (2E)-3-(2,3-dihydroxyphenyl)prop-2-enoate + O2 = (2Z,4E,7E)-2-hydroxy-6-oxonona-2,4,7-trienedioate + H(+) [RHEA:25054]
